Degradation of flavonoids - Pseudogemmobacter blasticus
KEGG pathway rbl00946
Organism: Pseudogemmobacter blasticus (Prokaryotes > Bacteria > Alphaproteobacteria > Pseudogemmobacter)
Projected from a reference pathway through KEGG orthologs, so not all of it need apply to this organism.
Class: Metabolism > Biosynthesis of other secondary metabolites

[Reactions]
Daidzin => Daidzein. Daidzin + H2O <=> Daidzein + beta-D-Glucose (R13051, EC 3.2.1.21). Catalysed by beta-glucosidase: B6K69_02430.
Genistin => Genistein. Genistin + H2O <=> Genistein + beta-D-Glucose (R13052, EC 3.2.1.21). Catalysed by beta-glucosidase: B6K69_02430.
Isoquercitrin => Quercetin. Isoquercitrin + H2O <=> Quercetin + beta-D-Glucose (R13065, EC 3.2.1.21). Catalysed by beta-glucosidase: B6K69_02430.
Naringenin 7-O-beta-D-glucoside => Naringenin. Naringenin 7-O-beta-D-glucoside + H2O <=> Naringenin + beta-D-Glucose (R13081, EC 3.2.1.21). Catalysed by beta-glucosidase: B6K69_02430.
